Pyridoxal 5'-phosphate salvage in Sphingomonas paeninsulae

Class: Cofactor metabolism. Proteins placed by automatic annotation (unreviewed entries).

Sub-pathway: pyridoxal 5'-phosphate from pyridoxine 5'-phosphate
Step 1 of 1: pyridoxal 5'-phosphate synthase (EC 1.4.3.5). Genes: pdxH (D3Y57_10560, A0A494TGA6)
  pyridoxine 5'-phosphate + O2 = pyridoxal 5'-phosphate + H2O2 [RHEA:15149]
  pyridoxamine 5'-phosphate + O2 + H2O = pyridoxal 5'-phosphate + H2O2 + NH4(+) [RHEA:15817]
